PpGpp biosynthesis in Paenibacillus baekrokdamisoli

Class: Purine metabolism. Proteins placed by automatic annotation (unreviewed entries).

Sub-pathway: ppGpp from GTP
Step 1 of 2: GTP diphosphokinase (EC 2.7.6.5). Genes: relA (Back11_06390, A0A3G9J7J5)
  GTP + ATP = guanosine 3'-diphosphate 5'-triphosphate + AMP [RHEA:22088]

Not placed at a step:
Other members. Genes: Back11_06810 (A0A3G9ILY0), ywaC (Back11_02730, A0A3G9J5E4)
